Starch and sucrose metabolism in Tersicoccus phoenicis DSM 30849
Subsystem of EMBL GEMs Tersicoccus phoenicis DSM 30849, a genome-scale metabolic model of Tersicoccus phoenicis DSM 30849. It holds 4 reactions and 6 genes.
The model file names no subsystems; reactions are grouped by the subsystem or pathway that their identifiers have in BiGG, VMH, KEGG or MetaCyc, so a group may be only a fragment of its pathway.

- H2O + Cellobiose => 2 D-Glucose in the cytosol. Beta-glucosidase (EC 3.2.1.74), encoded by WP_076702699.1 or WP_076702897.1.
- H2O + Alpha,alpha'-Trehalose 6-phosphate => D-Fructose + D-Glucose 6-phosphate in the cytosol. Beta-fructofuranosidase, encoded by WP_076705779.1.
- H2O + Maltose => 2 D-Glucose in the cytosol. Alpha glucosidase (EC 3.2.1.20), encoded by WP_083956221.1 or WP_083956412.1.
- Maltose + Phosphate => D-Glucose + Beta D Glucose 1 phosphate in the cytosol. Maltose phosphorylase (EC 2.4.1.8), encoded by WP_076705339.1.